Organism: Sorghum bicolor
Source: MapMan bin assignment (PLAZA 5.0)

Genes assigned to this bin (2):
- LOC8071244 (50S ribosomal protein L10, chloroplastic)
- LOC8084888 (50S ribosomal protein L10, chloroplastic)

MapMan bin: Protein biosynthesis > organelle machinery > mitochondrial ribosome > large ribosomal subunit proteome > component mtRPL10 or psRPL10
Identifier: 17.7.1.1.10
Parent bin: Protein biosynthesis > organelle machinery > mitochondrial ribosome > large ribosomal subunit proteome
